Organism: Botrimarina colliarenosi. Proteins placed by automatic annotation (unreviewed entries).

Member: dTDP-4-dehydrorhamnose 3,5-epimerase (EC 5.1.3.13). Genes: rfbC (Pla108_17570, A0A5C6AEK5)
  dTDP-4-dehydro-6-deoxy-alpha-D-glucose = dTDP-4-dehydro-beta-L-rhamnose [RHEA:16969]

Pathway: dTDP-L-rhamnose biosynthesis (carbohydrate biosynthesis) in Botrimarina colliarenosi.
